Organism: Rattus norvegicus (translated from human by orthology)
Evidence: text mining, prediction, high-throughput screens or automatic expansion of pathway diagrams; not curated as such by hand

Text-mined or predicted regulation:
Transcription factors without a cited paper, each regulates transcription of [this gene product]: A0A8I5ZMQ8, Egr1, Foxa1, Gata3, Prdm14, Tp53 [PAZAR, DoRothEA confidence D]

Target: Foxi3
Identifier: D3ZLN2